Lipid IV(A) biosynthesis in Clostridium chromiireducens

Class: Glycolipid biosynthesis. Proteins placed by automatic annotation (unreviewed entries).

Sub-pathway: lipid IV(A) from (3R)-3-hydroxytetradecanoyl-[acyl-carrier-protein] and UDP-N-acetyl-alpha-D-glucosamine
Step 2 of 6: UDP-3-O-acyl-N-acetylglucosamine deacetylase (EC 3.5.1.108). Genes: lpxC (CLCHR_03100, A0A1V4J0X7)
  a UDP-3-O-[(3R)-3-hydroxyacyl]-N-acetyl-alpha-D-glucosamine + H2O = a UDP-3-O-[(3R)-3-hydroxyacyl]-alpha-D-glucosamine + acetate [RHEA:67816]
